RNA polymerase II transcription elongation pathway
Chinchilla lanigera, Rat Genome Database Pathway Ontology annotations

RNA polymerase II transcription elongation commences when the nascent transcript reaches about 25 residues. Some general transcription factors are released and the RNA polymerase II carries out elongation of the pre-mRNA transcript and proofreading. Various regulators control early elongation, proximal promoter pausing and full elongation proceedings. Nascent mRNA processing, splicing and alternative splicing are co-occurring.

Identifier: PW:0001331
Parent terms: part of RNA polymerase II transcription pathway
Evidence codes: ISO sequence orthology

Genes annotated directly (35):
- Aff1 (ALF transcription elongation factor 1): ISO PMID:22895430
- Aff4 (ALF transcription elongation factor 4): ISO PMID:22895430
- Ccnk (cyclin K): ISO PMID:24050178
- Ccnt1 (cyclin T1): ISO PMID:24050178
- Ccnt2 (cyclin T2): ISO PMID:24050178
- Cdc73 (cell division cycle 73): ISO PMID:20060942
- Cdk9 (cyclin dependent kinase 9): ISO PMID:24050178
- Ctr9 (CTR9 component of Paf1/RNA polymerase II complex): ISO PMID:20060942
- Eaf1 (ELL associated factor 1): ISO PMID:22895430
- Eaf2 (ELL associated factor 2): ISO PMID:22895430
- Ell (elongation factor for RNA polymerase II): ISO PMID:22895430
- Ell2 (elongation factor for RNA polymerase II 2): ISO PMID:22895430
- Ell3 (elongation factor for RNA polymerase II 3): ISO PMID:22895430
- Gtf2f1 (general transcription factor IIF subunit 1): ISO PMID:24050178
- Gtf2f2 (general transcription factor IIF subunit 2): ISO PMID:24050178
- Leo1 (LEO1 component of Paf1/RNA polymerase II complex): ISO PMID:20060942
- Mllt1 (MLLT1 super elongation complex subunit): ISO PMID:22895430
- Mllt3 (MLLT3 super elongation complex subunit): ISO PMID:22895430
- Ncbp1 (nuclear cap binding protein subunit 1): ISO PMID:24354960
- Ncbp2 (nuclear cap binding protein subunit 2): ISO PMID:24354960
- Nelfa (negative elongation factor complex member A): ISO PMID:24050178
- Nelfb (negative elongation factor complex member B): ISO PMID:24050178
- Nelfcd (negative elongation factor complex member C/D): ISO PMID:24050178
- Nelfe (negative elongation factor complex member E): ISO PMID:24050178
- Paf1 (PAF1 component of Paf1/RNA polymerase II complex): ISO PMID:20060942
- Rngtt (RNA guanylyltransferase and 5'-phosphatase): ISO PMID:24354960
- Rtf1 (RTF1 homolog, Paf1/RNA polymerase II complex component): ISO PMID:20060942
- Skic8 (SKI8 subunit of superkiller complex): ISO PMID:20060942
- Ssrp1 (structure specific recognition protein 1): ISO PMID:24050178
- Supt16h (SPT16 homolog, facilitates chromatin remodeling subunit): ISO PMID:24050178
- Supt4h1 (SPT4 homolog, DSIF elongation factor subunit): ISO PMID:24050178
- Supt5h (SPT5 homolog, DSIF elongation factor subunit): ISO PMID:24050178
- Tcea1 (transcription elongation factor A1): ISO PMID:24050178
- Tcea2 (transcription elongation factor A2): ISO PMID:24050178
- Tcea3 (transcription elongation factor A3): ISO PMID:24050178
